Target: Ano5
Organism: Rattus norvegicus (translated from human by orthology)
Evidence: text mining, prediction, high-throughput screens or automatic expansion of pathway diagrams; not curated as such by hand
Identifier: A0A8I6AJC4

Text-mined or predicted regulation:
- Transcription factors without a cited paper, each regulates transcription of Ano5: A0A8I5ZMQ8, Esr1, Foxa1, Gata3, Tal1 [PAZAR, DoRothEA confidence D]